One subsystem of EMBL GEMs Pseudoruegeria marinistellae SF 16, a genome-scale metabolic model of Pseudoruegeria marinistellae SF 16: 21 reactions and 17 genes.
The model file names no subsystems; reactions are grouped by the subsystem or pathway that their identifiers have in BiGG, VMH, KEGG or MetaCyc, so a group may be only a fragment of its pathway.

1. 4 hydroxybenzoate NADPHoxygen oxidoreductase  3 hydroxylating, EC 1.14.13.33
   4-Hydroxybenzoate + H+ + Nicotinamide adenine dinucleotide phosphate - reduced + O2 => H2O + Nicotinamide adenine dinucleotide phosphate + 3,4-Dihydroxybenzoate  (cytosol)
   Genes: WP_068109346.1

2. Protocatechuate 3 4 dioxygenase, EC 1.13.11.3
   O2 + 3,4-Dihydroxybenzoate => 2 H+ + Cis,cis-Butadiene-1,2,4-tricarboxylate  (cytosol)
   Genes: WP_068109357.1 and WP_068109360.1

3. MUCCY kt, EC 5.5.1.2
   H+ + Cis,cis-Butadiene-1,2,4-tricarboxylate => 4-Carboxymuconolactone  (cytosol)
   Genes: WP_068109365.1

4. 4CMLCL kt, EC 4.1.1.44
   H+ + 4-Carboxymuconolactone => CO2 + 5-Oxo-4,5-dihydrofuran-2-acetate  (cytosol)
   Genes: WP_068109352.1

5. Mucolactone isomerase, EC 5.3.3.4
   Mucolactone <=> 5-Oxo-4,5-dihydrofuran-2-acetate  (cytosol)

6. 3-oxoadipate enol-lactone hydrolase, EC 3.1.1.24
   H2O + 5-Oxo-4,5-dihydrofuran-2-acetate => H+ + 3-Oxoadipate  (cytosol)
   Genes: WP_068109780.1 or WP_068115860.1

7. 3-oxoadipate CoA-transferase, EC 2.8.3.6
   Succinyl-CoA + 3-Oxoadipate => 3-Oxoadipyl-CoA + Succinate  (cytosol)

8. Benzoate 1,2-dioxygenase, EC 1.14.12.10
   H+ + Nicotinamide adenine dinucleotide - reduced + O2 + Benzoate => Nicotinamide adenine dinucleotide + Cis-1,2-Dihydroxycyclohexa-3,5-diene-1-carboxylate  (cytosol)
   Genes: (WP_068115870.1 and WP_068115871.1) or (WP_068115870.1 and WP_068115871.1 and WP_068115872.1)

9. 1,2-dihydrodihydroxybenzoate dehydrogenase, EC 1.3.1.25
   Nicotinamide adenine dinucleotide + Cis-1,2-Dihydroxycyclohexa-3,5-diene-1-carboxylate => CO2 + Nicotinamide adenine dinucleotide - reduced + Catechol  (cytosol)
   Genes: WP_068115869.1

10. Catechol 1,2-dioxygenase;, EC 1.13.11.1
   O2 + Catechol => 2 H+ + Cis,cis-Muconate  (cytosol)
   Genes: WP_068114378.1

11. Muconate cycloisomerase, EC 5.5.1.1
   H+ + Cis,cis-Muconate <=> Mucolactone  (cytosol)
   Genes: WP_068115873.1

12. Feruloyl coenzyme A synthetase  AMP forming, EC 6.2.1.12
   ATP + Coenzyme A + 3,4-Dihydroxy-trans-cinnamate => AMP + Diphosphate + Caffeoyl-CoA  (cytosol)
   Genes: WP_068109389.1

13. Enoyl CoA hydratasealdolase
   H2O + Caffeoyl-CoA => Acetyl-CoA + 3,4-dihydroxybenzaldehyde  (cytosol)

14. VNDH 3
   H2O + Nicotinamide adenine dinucleotide + 3,4-dihydroxybenzaldehyde => 2 H+ + Nicotinamide adenine dinucleotide - reduced + 3,4-Dihydroxybenzoate  (cytosol)
   Genes: WP_068116010.1

15. Coniferyl alcohol dehydrogenase
   Nicotinamide adenine dinucleotide + Coniferol => H+ + Nicotinamide adenine dinucleotide - reduced + Coniferyl aldehyde  (cytosol)

16. Coniferyl aldehyde dehydrogenase, EC 1.2.1.68
   H2O + Nicotinamide adenine dinucleotide + Coniferyl aldehyde => 2 H+ + Nicotinamide adenine dinucleotide - reduced + Ferulate  (cytosol)
   Genes: WP_068115585.1

17. Feruloyl coenzyme A synthetase  AMP forming, EC 6.2.1.34
   ATP + Coenzyme A + Ferulate => AMP + Diphosphate + Feruloyl-CoA  (cytosol)
   Genes: WP_068109389.1

18. Enoyl coa hydratasealdolase, EC 4.1.2.41
   H2O + Feruloyl-CoA => Acetyl-CoA + Vanillin  (cytosol)

19. VanillinNAD oxidoreductase, EC 1.2.1.67
   H2O + Nicotinamide adenine dinucleotide + Vanillin => 2 H+ + Nicotinamide adenine dinucleotide - reduced + Vanillate  (cytosol)
   Genes: WP_068116010.1

20. Vanillateoxygen oxidoreductase  demethylating, EC 1.14.13.82
   H+ + Nicotinamide adenine dinucleotide - reduced + O2 + Vanillate => Formaldehyde + H2O + Nicotinamide adenine dinucleotide + 3,4-Dihydroxybenzoate  (cytosol)

21. Dehydroshikimate dehydratase, EC 4.2.1.118
   3-Dehydroshikimate => H2O + 3,4-Dihydroxybenzoate  (cytosol)
   Genes: WP_068111759.1

Subsystem: Aromatic Compounds Degradation, B Ketoadipate pathway